Organism: Vagococcus carniphilus. Proteins placed by automatic annotation (unreviewed entries).

Sub-pathway: D-xylulose 5-phosphate from L-arabinose (bacterial route)
Step 2 of 3: ribulokinase (EC 2.7.1.16). Genes: CBF28_03965 (A0A430B717)
  L-ribulose + ATP = L-ribulose 5-phosphate + ADP + H(+) [RHEA:22072]

Pathway: L-arabinose degradation via L-ribulose (carbohydrate degradation) in Vagococcus carniphilus.
